Regulon: Lus10012421.g targets
Species: Linum usitatissimum
Database: PlantRegMap
Method: promoter motif matches that lie in conserved elements or pass the FunTFBS conservation filter

Targets with a functional binding site (FunTFBS) (10):
Lus10003942.g, Lus10011940.g, Lus10012652.g, Lus10014869.g, Lus10020461.g, Lus10021515.g, Lus10021704.g, Lus10027628.g, Lus10037135.g, Lus10042929.g
